Organism: Streptomyces mobaraensis. Proteins placed by automatic annotation (unreviewed entries).

Member: 3-hydroxyacyl-CoA dehydrogenase (EC 1.1.1.35). Genes: FRZ00_16480 (A0A5N5W665), FRZ00_12490 (A0A5N5W932)
  a (3S)-3-hydroxyacyl-CoA + NAD(+) = a 3-oxoacyl-CoA + NADH + H(+) [RHEA:22432]

Pathway: fatty acid beta-oxidation (lipid metabolism) in Streptomyces mobaraensis.
